Pathway: Vancomycin resistance - Nocardiopsis changdeensis
KEGG pathway ncg01502
Organism: Nocardiopsis changdeensis (Prokaryotes > Bacteria > Actinomycetota > Nocardiopsis)
The steps and any description are KEGG's general ones. This genome's genes are matched to them by orthology.
Only part of this genome's gene assignments is listed here.
Class: Human Diseases > Drug resistance: antimicrobial

Interactions and regulation (reference wiring, genes placed by orthology)
* Key: -> activation, -| inhibition, => induced expression, =| repressed expression, --- binding, -+- dissociation, ..> indirect effect, -/- lost interaction, ... state change.
* Vancomycin is linked to KGD84_02480 [vanSAc]/KGD84_09275 [vanSAc] (relation type not given)

Genes
* mraY (KGD84_23005): phospho-N-acetylmuramoyl-pentapeptide-transferase [K01000; EC 2.7.8.13]
* alr (KGD84_04380): alanine racemase [K01775; EC 5.1.1.1]
* KGD84_16520: D-alanine--D-alanine ligase [K01921; EC 6.3.2.4]
* KGD84_26565: D-alanine--D-alanine ligase [K01921; EC 6.3.2.4]
* KGD84_23010: UDP-N-acetylmuramoyl-tripeptide--D-alanyl-D-alanine ligase [K01929; EC 6.3.2.10]
* murG (KGD84_22990): undecaprenyldiphospho-muramoylpentapeptide beta-N-acetylglucosaminyltransferase [K02563; EC 2.4.1.227]
* KGD84_04175: D-alanyl-D-alanine carboxypeptidase family protein [K07260; EC 3.4.17.14]
* KGD84_09265: M15 family metallopeptidase [K07260; EC 3.4.17.14]
* KGD84_02480: HAMP domain-containing histidine kinase [K18351; EC 2.7.13.3]
* KGD84_09275: HAMP domain-containing histidine kinase [K18351; EC 2.7.13.3]
